Streptomycin biosynthesis - Magnetospira sp. QH-2
KEGG pathway magq00521
Organism: Magnetospira sp. QH-2 (Prokaryotes > Bacteria > Alphaproteobacteria > Magnetospira)
Projected from a reference pathway through KEGG orthologs, so not all of it need apply to this organism.
Class: Metabolism > Biosynthesis of other secondary metabolites

Streptomycin is an aminocyclitol-aminoglycoside antibiotic produced by Streptomyces griseus. Streptomycin consists of aminocyclitol (streptidine), 6-deoxyhexose (streptose), and N-methyl-L-glucosamine moieties, which are formed by independent biosynthetic pathways. All of the moieties are derived from D-glucose. The streptidine moiety is synthesized via myo-inositol, which is then oxidized at C-1 and transaminated to give scyllo-inosamine. After phosphorylation, the compound is transamidinated by arginine. The same procedure is repeated at the C-3 position. The streptose moiety is made from D-glucose via a dTDP-glucose pathway. The exact biosynthetic route for the N-methyl-L-glucosamine moiety is unknown, though the biosynthetic gene cluster have been proposed.

Reactions
dTDP-4-dehydro-beta-L-rhamnose => dTDP-L-rhamnose. dTDP-L-rhamnose + NADP+ <=> dTDP-4-dehydro-beta-L-rhamnose + NADPH + H+ (R02777, EC 1.1.1.133). Catalysed by dTDP-4-dehydrorhamnose reductase: rfbD (MGMAQ_3827).
D-Glucose 1-phosphate <=> D-Glucose 6-phosphate (R08639, EC 5.4.2.2). Catalysed by phosphoglucomutase: pgm (MGMAQ_1539).
1D-myo-Inositol 3-phosphate => myo-Inositol. 1D-myo-Inositol 3-phosphate + H2O <=> myo-Inositol + Orthophosphate (R01187, EC 3.1.3.25). Catalysed by myo-inositol-1(or 4)-monophosphatase: MGMAQ_1373.
D-Glucose => D-Glucose 6-phosphate. ATP + D-Glucose <=> ADP + D-Glucose 6-phosphate (R00299, EC 2.7.1.2). Catalysed by glucokinase: glk (MGMAQ_3776).
